Organism: Aegilops tauschii
Source: MapMan bin assignment (PLAZA 5.0)

Genes assigned to this bin (1):
- AET2Gv20697700

MapMan bin: Protein translocation > chloroplast > inner envelope TIC translocation system > co-chaperone (Tic40)
Identifier: 23.1.3.3
Parent bin: Protein translocation > chloroplast > inner envelope TIC translocation system
